# Protein homeostasis > ubiquitin-proteasome system > ubiquitin-fold protein conjugation > RUB/NEDD8 conjugation (neddylation) > RUB ligase E3 activities > RUB ligase E3 protein (RBX1)

Organism: Daucus carota
Source: MapMan bin assignment (PLAZA 5.0)

Genes assigned to this bin (1):
- DCAR_022690

Identifier: 19.2.2.3.4.1
Parent bin: Protein homeostasis > ubiquitin-proteasome system > ubiquitin-fold protein conjugation > RUB/NEDD8 conjugation (neddylation) > RUB ligase E3 activities
